Organism: Hydrogenibacillus schlegelii. Proteins placed by automatic annotation (unreviewed entries).

Member: 3-hydroxyacyl-CoA dehydrogenase (EC 1.1.1.35). Genes: SA87_02515 (A0A132N749)
  a (3S)-3-hydroxyacyl-CoA + NAD(+) = a 3-oxoacyl-CoA + NADH + H(+) [RHEA:22432]

Pathway: fatty acid beta-oxidation (lipid metabolism) in Hydrogenibacillus schlegelii.
